# Valine, leucine and isoleucine biosynthesis - Roseiflexus sp. RS-1
KEGG pathway rrs00290
Organism: Roseiflexus sp. RS-1 (Prokaryotes > Bacteria > Chloroflexota > Roseiflexus)
Genes are placed on KEGG's reference pathway by orthology. The organism may not use every step.
Class: Metabolism > Amino acid metabolism

## Valine/isoleucine biosynthesis, pyruvate => valine / 2-oxobutanoate => isoleucine (module M00019, complete in this genome)
1. Pyruvate => (S)-2-Acetolactate. (S)-2-Acetolactate + CO2 <=> 2 Pyruvate (R00226, EC 2.2.1.6). Catalysed by acetolactate synthase I/II/III large subunit: RoseRS_1968; acetolactate synthase I/III small subunit: RoseRS_1967.
2. (S)-2-Acetolactate <=> 3-Hydroxy-3-methyl-2-oxobutanoic acid (R05071, EC 1.1.1.86). Catalysed by ketol-acid reductoisomerase: RoseRS_1966.
3. 3-Hydroxy-3-methyl-2-oxobutanoic acid <=> (R)-2,3-Dihydroxy-3-methylbutanoate. (R)-2,3-Dihydroxy-3-methylbutanoate + NADP+ <=> 3-Hydroxy-3-methyl-2-oxobutanoic acid + NADPH + H+ (R04440, EC 1.1.1.86). Catalysed by ketol-acid reductoisomerase: RoseRS_1966.
- Alternative to steps 2-3: (S)-2-Acetolactate => (R)-2,3-Dihydroxy-3-methylbutanoate. (R)-2,3-Dihydroxy-3-methylbutanoate + NADP+ <=> (S)-2-Acetolactate + NADPH + H+ (R04439, EC 1.1.1.86). Catalysed by ketol-acid reductoisomerase: RoseRS_1966.
4. (R)-2,3-Dihydroxy-3-methylbutanoate => 3-Methyl-2-oxobutanoic acid. (R)-2,3-Dihydroxy-3-methylbutanoate <=> 3-Methyl-2-oxobutanoic acid + H2O (R04441, EC 4.2.1.9). Catalysed by dihydroxy-acid dehydratase: RoseRS_3155.
5. 3-Methyl-2-oxobutanoic acid => L-Valine. L-Valine + 2-Oxoglutarate <=> 3-Methyl-2-oxobutanoic acid + L-Glutamate (R01214, EC 2.6.1.42). Catalysed by branched-chain amino acid aminotransferase: RoseRS_1962, RoseRS_2544.
6. New starting compound: 2-Oxobutanoate => (S)-2-Aceto-2-hydroxybutanoate. Pyruvate + 2-Oxobutanoate <=> (S)-2-Aceto-2-hydroxybutanoate + CO2 (R08648, EC 2.2.1.6). Catalysed by acetolactate synthase I/II/III large subunit: RoseRS_1968; acetolactate synthase I/III small subunit: RoseRS_1967.
7. (S)-2-Aceto-2-hydroxybutanoate <=> (R)-3-Hydroxy-3-methyl-2-oxopentanoate (R05069, EC 1.1.1.86). Catalysed by ketol-acid reductoisomerase: RoseRS_1966.
8. (R)-3-Hydroxy-3-methyl-2-oxopentanoate <=> (R)-2,3-Dihydroxy-3-methylpentanoate. (R)-2,3-Dihydroxy-3-methylpentanoate + NADP+ <=> (R)-3-Hydroxy-3-methyl-2-oxopentanoate + NADPH + H+ (R05068, EC 1.1.1.86). Catalysed by ketol-acid reductoisomerase: RoseRS_1966.
9. (R)-2,3-Dihydroxy-3-methylpentanoate => (S)-3-Methyl-2-oxopentanoic acid. (R)-2,3-Dihydroxy-3-methylpentanoate <=> (S)-3-Methyl-2-oxopentanoic acid + H2O (R05070, EC 4.2.1.9). Catalysed by dihydroxy-acid dehydratase: RoseRS_3155.
10. (S)-3-Methyl-2-oxopentanoic acid => L-Isoleucine. L-Isoleucine + 2-Oxoglutarate <=> (S)-3-Methyl-2-oxopentanoic acid + L-Glutamate (R02199, EC 2.6.1.42). Catalysed by branched-chain amino acid aminotransferase: RoseRS_1962, RoseRS_2544.

## Leucine biosynthesis, 2-oxoisovalerate => 2-oxoisocaproate (module M00432, complete in this genome)
1. 3-Methyl-2-oxobutanoic acid + Acetyl-CoA => alpha-Isopropylmalate. alpha-Isopropylmalate + CoA <=> Acetyl-CoA + 3-Methyl-2-oxobutanoic acid + H2O (R01213, EC 2.3.3.13). Catalysed by 2-isopropylmalate synthase: RoseRS_1965, RoseRS_1963.
2. alpha-Isopropylmalate <=> (2R,3S)-3-Isopropylmalate. alpha-Isopropylmalate <=> 2-Isopropylmaleate + H2O (R03968, EC 4.2.1.33). Catalysed by 3-isopropylmalate/(R)-2-methylmalate dehydratase large subunit: RoseRS_1961; 3-isopropylmalate/(R)-2-methylmalate dehydratase small subunit: RoseRS_1960. Then: (2R,3S)-3-Isopropylmalate <=> 2-Isopropylmaleate + H2O (R04001, EC 4.2.1.33). Catalysed by 3-isopropylmalate/(R)-2-methylmalate dehydratase large subunit: RoseRS_1961; 3-isopropylmalate/(R)-2-methylmalate dehydratase small subunit: RoseRS_1960.
3. (2R,3S)-3-Isopropylmalate => 4-Methyl-2-oxopentanoate. (2R,3S)-3-Isopropylmalate + NAD+ <=> (2S)-2-Isopropyl-3-oxosuccinate + NADH + H+ (R04426, EC 1.1.1.85). Catalysed by 3-isopropylmalate dehydrogenase: RoseRS_1958. Then: 4-Methyl-2-oxopentanoate + CO2 <=> (2S)-2-Isopropyl-3-oxosuccinate (R01652). Non-enzymatic.

## Isoleucine biosynthesis, pyruvate => 2-oxobutanoate (module M00535, partly present)
1. Pyruvate => (R)-2-Methylmalate. Reaction R07399. No gene is listed for this step.
2. (R)-2-Methylmalate => 2-Methylmaleate. (R)-2-Methylmalate <=> 2-Methylmaleate + H2O (R03896, EC 4.2.1.35). Catalysed by 3-isopropylmalate/(R)-2-methylmalate dehydratase large subunit: RoseRS_1961; 3-isopropylmalate/(R)-2-methylmalate dehydratase small subunit: RoseRS_1960.
3. 2-Methylmaleate => D-erythro-3-Methylmalate. 2-Methylmaleate + H2O <=> D-erythro-3-Methylmalate (R03898, EC 4.2.1.35). Catalysed by 3-isopropylmalate/(R)-2-methylmalate dehydratase large subunit: RoseRS_1961; 3-isopropylmalate/(R)-2-methylmalate dehydratase small subunit: RoseRS_1960.
4. D-erythro-3-Methylmalate => 2-Oxobutanoate. 2-Oxobutanoate + CO2 + NADH + H+ <=> D-erythro-3-Methylmalate + NAD+ (R00994, EC 1.1.1.85). Catalysed by 3-isopropylmalate dehydrogenase: RoseRS_1958.

## Further reactions
- L-Threonine => 2-Oxobutanoate. L-Threonine <=> 2-Oxobutanoate + Ammonia (R00996, EC 4.3.1.19). Catalysed by threonine dehydratase: RoseRS_3319, RoseRS_1970, RoseRS_4405.
- 3-Methyl-2-oxobutanoic acid <=> L-Valine. L-Valine + Pyruvate <=> 3-Methyl-2-oxobutanoic acid + L-Alanine (R01215, EC 2.6.1.66). Catalysed by alanine-synthesizing transaminase: RoseRS_1560.
- L-Leucine <=> 4-Methyl-2-oxopentanoate. L-Leucine + 2-Oxoglutarate <=> 4-Methyl-2-oxopentanoate + L-Glutamate (R01090, EC 2.6.1.42). Catalysed by branched-chain amino acid aminotransferase: RoseRS_1962, RoseRS_2544.

## Compounds on the reference map, across all species
Pyruvate; Acetyl-CoA; 2-Oxobutanoate; L-Leucine; 3-Methyl-2-oxobutanoic acid; L-Valine; L-Threonine; 4-Methyl-2-oxopentanoate; L-Isoleucine; (S)-3-Methyl-2-oxopentanoic acid; 2-Methylmaleate; alpha-Isopropylmalate; (R)-2-Methylmalate; 2-Isopropylmaleate; 3-Hydroxy-3-methyl-2-oxobutanoic acid; (2S)-2-Isopropyl-3-oxosuccinate; (R)-2,3-Dihydroxy-3-methylbutanoate; (2R,3S)-3-Isopropylmalate; (S)-2-Aceto-2-hydroxybutanoate; (R)-2,3-Dihydroxy-3-methylpentanoate; (S)-2-Acetolactate; D-erythro-3-Methylmalate; (R)-3-Hydroxy-3-methyl-2-oxopentanoate

## Modules complete in this genome
- Valine/isoleucine biosynthesis, pyruvate => valine / 2-oxobutanoate => isoleucine (M00019)
- Isoleucine biosynthesis, threonine => 2-oxobutanoate => isoleucine (M00570)
- Leucine biosynthesis, 2-oxoisovalerate => 2-oxoisocaproate (M00432)

## Related pathways
- Glycine, serine and threonine metabolism; Valine, leucine and isoleucine degradation; Pyruvate metabolism
